Organism: Pisum sativum
Source: MapMan bin assignment (PLAZA 5.0)

Genes assigned to this bin (2):
- Psat5g292680
- Psat4g189040

MapMan bin: Cell wall organisation > cutin and suberin > cuticular lipid formation > omega-hydroxy fatty acyl dehydrogenase
Identifier: 21.9.1.4
Parent bin: Cell wall organisation > cutin and suberin > cuticular lipid formation
